Medicarpin biosynthesis

Organism: Capsicum annuum
Source: Plant Reactome R-CAN-1119453; GO: flavonoid phytoalexin biosynthetic process (GO:0009716)

Inferred computationally, by protein orthology, from the curated rice pathway; names of forms and residue numbers follow that pathway's proteins.

Part of: Secondary metabolism

Steps:

Reaction 1: 2-hydroxyformononetin+NADPH->(-)-vestitone+NADP+
Reaction: 2-hydroxyformononetin + NADPH + H+ -> (-)-vestitone + NADP+
Location: cytosol
Enzyme or catalyst: Homologues of isoflavone reductase homolog IRL (LOC_OS01G01650.1), 2'-hydroxyisoflavone reductase activity (EC 1.3.1.45)
Where:
  Homologues of isoflavone reductase homolog IRL (LOC_OS01G01650.1) = any of LOC107866986, LOC107866987

Members (2): LOC107866986, LOC107866987